MapMan bin: Protein homeostasis > ubiquitin-proteasome system > ubiquitin-fold protein conjugation > SUMO conjugation (sumoylation) > SUMO E3 ligase activities > E3 ligase (HPY2/NSE2)
Species: Elaeis guineensis
Database: MapMan bin assignment (PLAZA 5.0)
Identifier: 19.2.2.2.4.2
Parent bin: Protein homeostasis > ubiquitin-proteasome system > ubiquitin-fold protein conjugation > SUMO conjugation (sumoylation) > SUMO E3 ligase activities

Genes assigned to this bin (1):
- p5.00_sc00065_p0034
